Enzyme classification > EC_3 hydrolases > EC_3.5 hydrolase acting on carbon-nitrogen bond, other than peptide bond
Zea mays, MapMan bin assignment (MapMan store resource 537)

Identifier: 50.3.5
Parent bin: Enzyme classification > EC_3 hydrolases

Genes assigned to this bin (3):
- LOC100282205 (aminoacylase-1)
- LOC100283955 (uncharacterized LOC100283955)
- Zm00001d031254
